NRXN1
Organism: Equus caballus

Ligands in cell-cell communication lists:
ADGRL1: listed by ConnectomeDB2025; inferred from the human pair; PMID 22262843
CBLN1: listed by ConnectomeDB2025; inferred from the human pair; PMID 20537373
CBLN2: listed by ConnectomeDB2025; inferred from the human pair; PMID 36205393
CLSTN3: listed by ConnectomeDB2025; inferred from the human pair; PMID 32434929
DAG1: listed by ConnectomeDB2025; inferred from the human pair; PMID 25157101
LRRTM1: listed by ConnectomeDB2025; inferred from the human pair; PMID 20519524, 30262834
LRRTM2: listed by ConnectomeDB2025; inferred from the human pair; PMID 20064387, 20064388, 20519524, 21424692, 30262834
LRRTM3: listed by ConnectomeDB2025; inferred from the human pair; PMID 26776509
LRRTM4: listed by ConnectomeDB2025; inferred from the human pair; PMID 23911103
NLGN1: listed by ConnectomeDB2025; inferred from the human pair; PMID 14522992, 16242404, 8576240
NLGN2: listed by ConnectomeDB2025; inferred from the human pair; PMID 16242404, 21424692, 8576240
NLGN3: listed by ConnectomeDB2025; inferred from the human pair; PMID 8576240
NLGN4X: listed by ConnectomeDB2025; inferred from the human pair; PMID 20543817
NXPH1: listed by ConnectomeDB2025; inferred from the human pair; PMID 31566781, 8699246, 9856994
NXPH3: listed by ConnectomeDB2025; inferred from the human pair; PMID 31566781, 9856994
TAFA1: listed by ConnectomeDB2025; inferred from the human pair; PMID 32706374
TAFA2: listed by ConnectomeDB2025; inferred from the human pair; PMID 32706374
TAFA3: listed by ConnectomeDB2025; inferred from the human pair; PMID 32706374
TAFA4: listed by ConnectomeDB2025; inferred from the human pair; PMID 32706374